Glycerophospholipid metabolism in Actinomyces marmotae

Class: Membrane lipid metabolism. Proteins placed by automatic annotation (unreviewed entries).

Member: glycerol-3-phosphate dehydrogenase [NAD(P)(+)] (EC 1.1.1.94); glycerol-3-phosphate dehydrogenase (NAD(+)) (EC 1.1.1.8). Genes: gpsA (HPC72_06565, A0A6M8B948)
  sn-glycerol 3-phosphate + NAD(+) = dihydroxyacetone phosphate + NADH + H(+) [RHEA:11092]
  sn-glycerol 3-phosphate + NADP(+) = dihydroxyacetone phosphate + NADPH + H(+) [RHEA:11096]
